Oryza sativa japonica Nipponbare: enzymatic reactions outside pathways, EC 3.4

Source: RiceCyc

Reactions:
- Protein <=> a peptide + a peptide (EC 3.4.25.1; 3.4.25.1-RXN)
   enzyme: proteasome subunit beta type 1, putative, expressed, encoded by LOC_Os09g32800.1 (LOC_OS09G32800.1), LOC_Os08g41730.1 (LOC_OS08G41730.1)
   enzyme: proteasome subunit alpha type 7, putative, expressed, encoded by LOC_Os09g36710.1 (LOC_OS09G36710.1), LOC_Os08g43540.1 (LOC_OS08G43540.1)
   enzyme: proteasome subunit alpha type 4, putative, expressed, encoded by LOC_Os06g07140.1 (LOC_OS06G07140.1), LOC_Os06g07878.1 (LOC_OS06G07878.1)
   enzyme: proteasome subunit alpha type 4, putative, encoded by LOC_Os06g07978.1 (LOC_OS06G07978.1)
   enzyme: proteasome subunit beta type 3, putative, expressed, encoded by LOC_Os06g43570.1 (LOC_OS06G43570.1), LOC_Os02g08520.1 (LOC_OS02G08520.1)
   enzyme: proteasome subunit alpha type 6, putative, expressed, encoded by LOC_Os03g08280.1 (LOC_OS03G08280.1), LOC_Os07g42260.1 (LOC_OS07G42260.1)
   enzyme: proteasome subunit alpha type 2, putative, expressed, encoded by LOC_Os03g26970.1 (LOC_OS03G26970.1), LOC_Os02g42320.1 (LOC_OS02G42320.1)
   enzyme: proteasome subunit alpha type 3, putative, expressed, encoded by LOC_Os01g59600.1 (LOC_OS01G59600.1), LOC_Os05g41180.1 (LOC_OS05G41180.1)
   enzyme: proteasome subunit beta type 2, putative, expressed, encoded by LOC_Os03g48930.1 (LOC_OS03G48930.1)
   enzyme: proteasome subunit alpha type 1, putative, expressed, encoded by LOC_Os02g04100.1 (LOC_OS02G04100.1)
   enzyme: proteasome subunit beta type 4 precursor, putative, expressed, encoded by LOC_Os09g33986.1 (LOC_OS09G33986.1)
   enzyme: proteasome subunit beta type 5 precursor, putative, expressed, encoded by LOC_Os06g06030.1 (LOC_OS06G06030.1)
   enzyme: proteasome subunit beta type 6 precursor, putative, expressed, encoded by LOC_Os06g04800.1 (LOC_OS06G04800.1), LOC_Os02g53060.1 (LOC_OS02G53060.1)
   enzyme: proteasome subunit beta type 7-A precursor, putative, expressed, encoded by LOC_Os05g09490.1 (LOC_OS05G09490.1)
   enzyme: proteasome subunit alpha type 5, putative, expressed, encoded by LOC_Os11g40140.1 (LOC_OS11G40140.1)
- O-sialoglycoprotein endopeptidase (EC 3.4.24.57; 3.4.24.57-RXN)
   enzyme: MYB-CC type transfactor, putative, expressed, encoded by LOC_Os08g25820.1 (LOC_OS08G25820.1)
   enzyme: MYR1, putative, expressed, encoded by LOC_Os07g48596.1 (LOC_OS07G48596.1), LOC_Os05g40960.1 (LOC_OS05G40960.1)
   enzyme: O-sialoglycoprotein endopeptidase, putative, expressed, encoded by LOC_Os05g10630.1 (LOC_OS05G10630.1), LOC_Os12g29990.1 (LOC_OS12G29990.1), LOC_Os01g19140.1 (LOC_OS01G19140.1)
   enzyme: MYB transcription factor, putative, expressed, encoded by LOC_Os05g41240.1 (LOC_OS05G41240.1)
   enzyme: transfactor-like, putative, expressed, encoded by LOC_Os03g20900.1 (LOC_OS03G20900.1)
   enzyme: ubiquitin-protein ligase, putative, expressed, encoded by LOC_Os03g45420.1 (LOC_OS03G45420.1)
- Insulysin (EC 3.4.24.56; 3.4.24.56-RXN)
   enzyme: insulin-degrading enzyme, putative, encoded by LOC_Os01g57082.1 (LOC_OS01G57082.1)
- Astacin (EC 3.4.24.21; 3.4.24.21-RXN)
   enzyme: metalloendoproteinase 1 precursor, putative, expressed, encoded by LOC_Os10g40830.1 (LOC_OS10G40830.1)
- Pepsin A (EC 3.4.23.1; 3.4.23.1-RXN)
   enzyme: aspartic proteinase nepenthesin-1 precursor, putative, expressed, encoded by LOC_Os10g39260.1 (LOC_OS10G39260.1), LOC_Os10g39300.1 (LOC_OS10G39300.1), LOC_Os10g39310.1 (LOC_OS10G39310.1), LOC_Os10g39350.1 (LOC_OS10G39350.1), LOC_Os10g39380.1 (LOC_OS10G39380.1), LOC_Os09g27910.1 (LOC_OS09G27910.1), LOC_Os09g27940.1 (LOC_OS09G27940.1), LOC_Os08g16660.1 (LOC_OS08G16660.1), LOC_Os08g36540.1 (LOC_OS08G36540.1), LOC_Os07g34870.1 (LOC_OS07G34870.1), LOC_Os07g34920.1 (LOC_OS07G34920.1), LOC_Os07g34940.1 (LOC_OS07G34940.1), LOC_Os07g46480.1 (LOC_OS07G46480.1), LOC_Os06g10670.1 (LOC_OS06G10670.1), LOC_Os06g40818.1 (LOC_OS06G40818.1), LOC_Os01g50170.1 (LOC_OS01G50170.1), LOC_Os04g37570.1 (LOC_OS04G37570.1), LOC_Os03g20290.1 (LOC_OS03G20290.1), LOC_Os02g48900.1 (LOC_OS02G48900.1), LOC_Os01g04710.1 (LOC_OS01G04710.1), LOC_Os12g39360.1 (LOC_OS12G39360.1)
   enzyme: nucleoid DNA-binding-like protein, putative, encoded by LOC_Os10g39270.1 (LOC_OS10G39270.1)
   enzyme: aspartic proteinase nepenthesin-1 precursor, putative, encoded by LOC_Os10g39330.1 (LOC_OS10G39330.1), LOC_Os09g38380.1 (LOC_OS09G38380.1), LOC_Os06g20140.1 (LOC_OS06G20140.1), LOC_Os05g43550.1 (LOC_OS05G43550.1), LOC_Os01g52190.1 (LOC_OS01G52190.1), LOC_Os03g20230.1 (LOC_OS03G20230.1), LOC_Os03g20260.1 (LOC_OS03G20260.1), LOC_Os12g05750.1 (LOC_OS12G05750.1)
   enzyme: aspartic-type endopeptidase/ pepsin A, putative, encoded by LOC_Os10g39360.1 (LOC_OS10G39360.1)
   enzyme: aspartic proteinase nepenthesin-2 precursor, putative, expressed, encoded by LOC_Os10g39390.1 (LOC_OS10G39390.1), LOC_Os09g25570.1 (LOC_OS09G25570.1), LOC_Os09g30414.1 (LOC_OS09G30414.1), LOC_Os07g34850.1 (LOC_OS07G34850.1), LOC_Os07g34900.1 (LOC_OS07G34900.1), LOC_Os01g41550.1 (LOC_OS01G41550.1), LOC_Os06g02900.1 (LOC_OS06G02900.1), LOC_Os06g20040.1 (LOC_OS06G20040.1), LOC_Os01g48750.1 (LOC_OS01G48750.1), LOC_Os05g51220.1 (LOC_OS05G51220.1), LOC_Os01g72510.1 (LOC_OS01G72510.1), LOC_Os04g37550.1 (LOC_OS04G37550.1), LOC_Os04g58070.1 (LOC_OS04G58070.1), LOC_Os04g58840.1 (LOC_OS04G58840.1), LOC_Os01g56930.1 (LOC_OS01G56930.1), LOC_Os03g20210.1 (LOC_OS03G20210.1), LOC_Os01g62630.1 (LOC_OS01G62630.1), LOC_Os02g21040.1 (LOC_OS02G21040.1), LOC_Os02g48860.1 (LOC_OS02G48860.1), LOC_Os02g48870.1 (LOC_OS02G48870.1)
   enzyme: dimethylaniline monooxygenase (N-oxide-forming), encoded by LOC_Os09g37012.1 (LOC_OS09G37012.1), LOC_Os06g50390.1 (LOC_OS06G50390.1), LOC_Os04g15790.1 (LOC_OS04G15790.1), LOC_Os02g51540.1 (LOC_OS02G51540.1)
   enzyme: eukaryotic aspartyl protease family protein, expressed, encoded by LOC_Os08g10670.1 (LOC_OS08G10670.1)
   enzyme: aspartic proteinase nepenthesin-2 precursor, putative, encoded by LOC_Os08g36530.1 (LOC_OS08G36530.1), LOC_Os01g42320.1 (LOC_OS01G42320.1), LOC_Os06g20190.1 (LOC_OS06G20190.1)
   enzyme: pepsin A, putative, expressed, encoded by LOC_Os07g40260.1 (LOC_OS07G40260.1), LOC_Os05g48330.1 (LOC_OS05G48330.1), LOC_Os05g51750.1 (LOC_OS05G51750.1)
   enzyme: nucleoid DNA-binding protein cnd41-like protein, putative, encoded by LOC_Os06g11010.1 (LOC_OS06G11010.1)
   enzyme: aspartic proteinase oryzasin-1 precursor, putative, expressed, encoded by LOC_Os01g44130.1 (LOC_OS01G44130.1), LOC_Os01g47410.1 (LOC_OS01G47410.1), LOC_Os05g49200.1 (LOC_OS05G49200.1)
   enzyme: aspartic proteinase Asp1 precursor, putative, expressed, encoded by LOC_Os06g15760.1 (LOC_OS06G15760.1), LOC_Os02g49800.1 (LOC_OS02G49800.1), LOC_Os12g07780.1 (LOC_OS12G07780.1), LOC_Os11g08100.1 (LOC_OS11G08100.1), LOC_Os11g08200.1 (LOC_OS11G08200.1)
   enzyme: chloroplast nucleoid DNA binding protein, putative, encoded by LOC_Os06g20110.1 (LOC_OS06G20110.1), LOC_Os05g31170.1 (LOC_OS05G31170.1)
   enzyme: retrotransposon protein, putative, SINE subclass, expressed, encoded by LOC_Os05g04630.1 (LOC_OS05G04630.1), LOC_Os01g18630.1 (LOC_OS01G18630.1)
   enzyme: aspartyl protease, putative, encoded by LOC_Os05g51350.1 (LOC_OS05G51350.1)
   enzyme: expressed protein, encoded by LOC_Os04g15550.1 (LOC_OS04G15550.1), LOC_Os10g29274.1 (LOC_OS10G29274.1)
   enzyme: eukaryotic aspartyl protease family protein, encoded by LOC_Os04g24750.1 (LOC_OS04G24750.1)
   enzyme: hydrolase, hydrolyzing O-glycosyl compounds, encoded by LOC_Os04g26380.1 (LOC_OS04G26380.1), LOC_Os04g26790.1 (LOC_OS04G26790.1), LOC_Os04g26834.1 (LOC_OS04G26834.1), LOC_Os02g27360.1 (LOC_OS02G27360.1)
   enzyme: catalytic, encoded by LOC_Os03g08790.1 (LOC_OS03G08790.1)
   enzyme: PCS1, putative, expressed, encoded by LOC_Os03g16500.1 (LOC_OS03G16500.1)
   enzyme: alcohol dehydrogenase, zinc-dependent, encoded by LOC_Os01g08330.1 (LOC_OS01G08330.1)
   enzyme: aspartic proteinase precursor, putative, encoded by LOC_Os11g01360.1 (LOC_OS11G01360.1)
   enzyme: chloroplast nucleoid DNA binding protein, putative, expressed, encoded by LOC_Os11g10910.1 (LOC_OS11G10910.1)
- Legumain (EC 3.4.22.34; 3.4.22.34-RXN)
   enzyme: vacuolar processing enzyme precursor, putative, expressed, encoded by LOC_Os01g37910.1 (LOC_OS01G37910.1), LOC_Os05g51570.1 (LOC_OS05G51570.1)
   enzyme: vacuolar processing enzyme precursor, putative, encoded by LOC_Os06g01610.1 (LOC_OS06G01610.1)
   enzyme: vacuolar processing enzyme, beta-isozyme precursor, putative, expressed, encoded by LOC_Os04g45470.1 (LOC_OS04G45470.1), LOC_Os02g43010.1 (LOC_OS02G43010.1)
   enzyme: GPI-anchor transamidase precursor, putative, expressed, encoded by LOC_Os02g12740.1 (LOC_OS02G12740.1)
- Endopeptidase Clp (EC 3.4.21.92; 3.4.21.92-RXN)
   enzyme: ATP-dependent Clp protease proteolytic subunit 1, putative, expressed, encoded by LOC_Os10g43050.1 (LOC_OS10G43050.1), LOC_Os01g32350.1 (LOC_OS01G32350.1), LOC_Os03g19510.1 (LOC_OS03G19510.1)
   enzyme: peroxidase, encoded by LOC_Os08g02110.1 (LOC_OS08G02110.1)
   enzyme: ATP-dependent Clp protease proteolytic subunit, putative, expressed, encoded by LOC_Os08g15270.1 (LOC_OS08G15270.1), LOC_Os02g42290.1 (LOC_OS02G42290.1)
   enzyme: ATP-dependent Clp protease proteolytic subunit 2, putative, expressed, encoded by LOC_Os06g04530.1 (LOC_OS06G04530.1)
   enzyme: ATP-dependent Clp protease proteolytic subunit, putative, encoded by LOC_Os06g39720.1 (LOC_OS06G39720.1), LOC_Os12g10590.1 (LOC_OS12G10590.1), LOC_Os10g21300.1 (LOC_OS10G21300.1)
   enzyme: dimethylallyltranstransferase, encoded by LOC_Os05g46580.1 (LOC_OS05G46580.1)
   enzyme: endopeptidase Clp, putative, expressed, encoded by LOC_Os05g51450.1 (LOC_OS05G51450.1)
   enzyme: ATP-dependent Clp protease proteolytic subunit, mitochondrial precursor, putative, expressed, encoded by LOC_Os04g44400.1 (LOC_OS04G44400.1)
   enzyme: ATP-dependent Clp protease proteolytic subunit-like, putative, expressed, encoded by LOC_Os03g22430.1 (LOC_OS03G22430.1), LOC_Os01g16530.1 (LOC_OS01G16530.1)
   enzyme: ATP-dependent Clp protease proteolytic subunit 3, putative, expressed, encoded by LOC_Os03g29810.1 (LOC_OS03G29810.1)
   enzyme: retrotransposon protein, putative, Ty3-gypsy subclass, encoded by LOC_Os01g63630.1 (LOC_OS01G63630.1)
   enzyme: proteolysis, encoded by LOC_Osp1g00590.1 (LOC_OSP1G00590.1)
   enzyme: retrotransposon protein, putative, unclassified, encoded by LOC_Os12g11670.1 (LOC_OS12G11670.1)
- Prolyl oligopeptidase (EC 3.4.21.26; 3.4.21.26-RXN)
   enzyme: protease 2, putative, expressed, encoded by LOC_Os09g28040.1 (LOC_OS09G28040.1), LOC_Os09g29950.1 (LOC_OS09G29950.1), LOC_Os06g51410.1 (LOC_OS06G51410.1)
   enzyme: expressed protein, encoded by LOC_Os08g27050.1 (LOC_OS08G27050.1), LOC_Os01g49760.1 (LOC_OS01G49760.1)
   enzyme: protein bem46, putative, expressed, encoded by LOC_Os07g41730.1 (LOC_OS07G41730.1)
   enzyme: prolyl endopeptidase, putative, expressed, encoded by LOC_Os04g47360.1 (LOC_OS04G47360.1), LOC_Os01g01830.1 (LOC_OS01G01830.1)
   enzyme: dipeptidyl peptidase 8, putative, expressed, encoded by LOC_Os02g18850.1 (LOC_OS02G18850.1)
   enzyme: acylamino-acid-releasing enzyme, putative, expressed, encoded by LOC_Os10g28020.1 (LOC_OS10G28020.1), LOC_Os10g28030.1 (LOC_OS10G28030.1)
- H2O + a peptide with N-terminal 5-oxo-L-proline <=> a peptide + 5-oxoproline (EC 3.4.19.3; PYROGLUTAMYL-PEPTIDASE-I-RXN)
   enzyme: pyrrolidone-carboxylate peptidase, putative, expressed, encoded by LOC_Os09g23280.1 (LOC_OS09G23280.1), LOC_Os03g25270.1 (LOC_OS03G25270.1)
   enzyme: pyrrolidone carboxyl peptidase, putative, expressed, encoded by LOC_Os07g44610.1 (LOC_OS07G44610.1)
   enzyme: HBS1-like protein, putative, expressed, encoded by LOC_Os04g58140.1 (LOC_OS04G58140.1)
- a protein-γ-glutamate <=> L-glutamate + a peptide (EC 3.4.19.9; 3.4.19.9-RXN)
   enzyme: gamma-glutamyl hydrolase, encoded by LOC_Os05g44130.1 (LOC_OS05G44130.1)
- H2O + PEPTIDYL-L-AMINO ACID <=> L-2-amino-acid + a peptide (EC 3.4.17.1; CARBOXYPEPTIDASE-A-RXN)
   enzyme: cytochrome P450 89A2, putative, encoded by LOC_Os10g37100.1 (LOC_OS10G37100.1)
   enzyme: expressed protein, encoded by LOC_Os10g37860.1 (LOC_OS10G37860.1), LOC_Os03g08030.1 (LOC_OS03G08030.1)
   enzyme: transposon protein, putative, CACTA, En/Spm sub-class, encoded by LOC_Os09g06920.1 (LOC_OS09G06920.1), LOC_Os06g32580.1 (LOC_OS06G32580.1), LOC_Os05g27650.1 (LOC_OS05G27650.1), LOC_Os11g15290.1 (LOC_OS11G15290.1), LOC_Os11g41730.1 (LOC_OS11G41730.1), LOC_Os11g43210.1 (LOC_OS11G43210.1), LOC_Os10g26910.1 (LOC_OS10G26910.1)
   enzyme: vignain precursor, putative, expressed, encoded by LOC_Os09g32230.1 (LOC_OS09G32230.1)
   enzyme: cyanogenic beta-glucosidase precursor, putative, expressed, encoded by LOC_Os09g33690.1 (LOC_OS09G33690.1)
   enzyme: ubiquitin-protein ligase CIP8, putative, expressed, encoded by LOC_Os08g38060.1 (LOC_OS08G38060.1)
   enzyme: cell division control protein 48 homolog C, putative, expressed, encoded by LOC_Os06g01980.1 (LOC_OS06G01980.1)
   enzyme: carboxypeptidase D precursor, putative, expressed, encoded by LOC_Os06g05240.1 (LOC_OS06G05240.1)
   enzyme: transcription factor X1, putative, expressed, encoded by LOC_Os05g06130.1 (LOC_OS05G06130.1)
   enzyme: gibberellin 20-oxidase, encoded by LOC_Os05g34854.1 (LOC_OS05G34854.1)
   enzyme: retrotransposon protein, putative, Ty3-gypsy subclass, encoded by LOC_Os04g07790.1 (LOC_OS04G07790.1), LOC_Os03g50670.1 (LOC_OS03G50670.1)
   enzyme: UTP-glucose-1-phosphate uridylyltransferase, encoded by LOC_Os02g02560.1 (LOC_OS02G02560.1)
   enzyme: carboxypeptidase A, putative, expressed, encoded by LOC_Os02g02710.1 (LOC_OS02G02710.1)
   enzyme: ALMT1, putative, expressed, encoded by LOC_Os02g49790.1 (LOC_OS02G49790.1)
   enzyme: NB-ARC domain containing protein, expressed, encoded by LOC_Os11g29970.1 (LOC_OS11G29970.1)
- Carboxypeptidase C (EC 3.4.16.5; 3.4.16.5-RXN)
   enzyme: serine carboxypeptidase 3 precursor, putative, expressed, encoded by LOC_Os02g02320.1 (LOC_OS02G02320.1)
   enzyme: serine carboxypeptidase 1 precursor, putative, expressed, encoded by LOC_Os12g15470.1 (LOC_OS12G15470.1)
- Lysosomal Pro-X carboxypeptidase (EC 3.4.16.2; 3.4.16.2-RXN)
   enzyme: prolyl carboxypeptidase like protein, putative, expressed, encoded by LOC_Os10g36780.1 (LOC_OS10G36780.1), LOC_Os10g36760.1 (LOC_OS10G36760.1)
- Dipeptidyl-peptidase IV (EC 3.4.14.5; 3.4.14.5-RXN)
   enzyme: WD-repeat protein 8, putative, expressed, encoded by LOC_Os10g41370.1 (LOC_OS10G41370.1)
   enzyme: dipeptidyl peptidase 8, putative, expressed, encoded by LOC_Os02g18850.1 (LOC_OS02G18850.1)
- Xaa-His dipeptidase (EC 3.4.13.3; 3.4.13.3-RXN)
   enzyme: mitochondrial carnitine/acylcarnitine carrier-like protein, putative, expressed, encoded by LOC_Os10g42299.1 (LOC_OS10G42299.1)
   enzyme: retrotransposon protein, putative, unclassified, encoded by LOC_Os08g08560.1 (LOC_OS08G08560.1)
- Prolyl aminopeptidase (EC 3.4.11.5; 3.4.11.5-RXN)
   enzyme: proline iminopeptidase, putative, expressed, encoded by LOC_Os05g43830.1 (LOC_OS05G43830.1)
   enzyme: leucine aminopeptidase 1, chloroplast precursor, putative, expressed, encoded by LOC_Os12g24650.1 (LOC_OS12G24650.1)
- Vacuolar aminopeptidase I (EC 3.4.11.22; 3.4.11.22-RXN)
   enzyme: aspartyl aminopeptidase, encoded by LOC_Os01g73680.1 (LOC_OS01G73680.1), LOC_Os12g13390.1 (LOC_OS12G13390.1)
- Membrane alanine aminopeptidase (EC 3.4.11.2; 3.4.11.2-RXN)
   enzyme: puromycin-sensitive aminopeptidase, putative, expressed, encoded by LOC_Os09g19790.1 (LOC_OS09G19790.1), LOC_Os08g30810.1 (LOC_OS08G30810.1), LOC_Os02g12650.1 (LOC_OS02G12650.1)
   enzyme: puromycin-sensitive aminopeptidase, putative, encoded by LOC_Os09g19800.1 (LOC_OS09G19800.1)
   enzyme: aminopeptidase N, putative, expressed, encoded by LOC_Os08g44860.1 (LOC_OS08G44860.1)
   enzyme: leukotriene A-4 hydrolase, putative, expressed, encoded by LOC_Os03g60460.1 (LOC_OS03G60460.1)
- Methionyl aminopeptidase (EC 3.4.11.18; 3.4.11.18-RXN)
   enzyme: methionine aminopeptidase 1A, putative, expressed, encoded by LOC_Os10g36470.1 (LOC_OS10G36470.1)
   enzyme: methionine aminopeptidase 2A, putative, expressed, encoded by LOC_Os08g42910.1 (LOC_OS08G42910.1)
   enzyme: methionine aminopeptidase 1B, chloroplast precursor, putative, expressed, encoded by LOC_Os07g25410.1 (LOC_OS07G25410.1), LOC_Os07g32590.1 (LOC_OS07G32590.1), LOC_Os04g52100.1 (LOC_OS04G52100.1), LOC_Os02g52420.1 (LOC_OS02G52420.1)
   enzyme: proliferation-associated protein 2G4, putative, expressed, encoded by LOC_Os05g28280.1 (LOC_OS05G28280.1)
   enzyme: peptidase C12B10.05, putative, expressed, encoded by LOC_Os12g37640.1 (LOC_OS12G37640.1)
   enzyme: methionine aminopeptidase 2B, putative, expressed, encoded by LOC_Os12g43370.1 (LOC_OS12G43370.1)
- a peptide + H2O <=> a standard α amino acid + a peptide (EC 3.4.11.1; 3.4.11.1-RXN)
   enzyme: leucine aminopeptidase 3, chloroplast precursor, putative, expressed, encoded by LOC_Os02g55140.1 (LOC_OS02G55140.1)
   enzyme: leucine aminopeptidase 1, chloroplast precursor, putative, expressed, encoded by LOC_Os12g24650.1 (LOC_OS12G24650.1)
